One subsystem of AGORA2 Micrococcus luteus ERR2221282, a genome-scale metabolic model of Micrococcus luteus ERR2221282, version 2.01: 5 reactions and 6 genes.
Reactions are grouped by the subsystem they have in other AGORA2 strains.

reaction | equation | compartment | EC | gene rule | PMID
glu-L[c]:ferredoxin oxidoreductase (transaminating) | Oxidized ferredoxin + 2 L-glutamate ⇌ 2-Oxoglutarate + Reduced ferredoxin + L-glutamine | cytoplasm | 1.4.7.1 | ERR2221282.contigs.RAST.CDS.1532 | -
Glyoxylate synthase, reversible | CoA + H+ + L-malate ⇌ Acetyl-CoA + glyoxylate + H2O | cytoplasm | 2.3.3.9 | ERR2221282.contigs.RAST.CDS.2255 | -
Glyoxylate Oxidase | glyoxylate + H2O + NAD+ → 2 H+ + NADH + oxalate(2-) | cytoplasm | - | ERR2221282.contigs.RAST.CDS.207 or ERR2221282.contigs.RAST.CDS.646 or ERR2221282.contigs.RAST.CDS.2162 or ERR2221282.contigs.RAST.CDS.300 | -
Ketohexokinase (D-Xylulose) | ATP + D-xylulose → ADP + H+ + D-Xylulose 1-phosphate | cytoplasm | 2.7.1.5 | - | -
D-Fructose 1-Phosphate D-Glyceraldehyde-3-Phosphate-Lyase | D-Xylulose 1-phosphate ⇌ Dihydroxyacetone phosphate + glycolaldehyde | cytoplasm | 4.1.2.19 | - | -

Genes: ERR2221282.contigs.RAST.CDS.1532, ERR2221282.contigs.RAST.CDS.207, ERR2221282.contigs.RAST.CDS.646, ERR2221282.contigs.RAST.CDS.2162, ERR2221282.contigs.RAST.CDS.300, ERR2221282.contigs.RAST.CDS.2255

Subsystem: Glyoxylate and dicarboxylate metabolism